Isoprenoid biosynthesis in Methanothermobacter thermautotrophicus Delta H

Genome GCF_000008645.1 (Euryarchaeota); 7 of 18 orthologous groups present.

- GpsA, Glycerol-3-phosphate dehydrogenase (COG0240; EC 1.1.1.94): MTH_RS01690 (WP_010876007.1, 321 aa)
- GldA, Glycerol dehydrogenase (COG0371; EC 1.1.1.6): MTH_RS02835 (WP_010876249.1, 347 aa)
- PksG, 3-hydroxy-3-methylglutaryl CoA synthase (COG3425; EC 2.3.3.10): MTH_RS03720 (WP_048060900.1, 346 aa)
- HMG1, Hydroxymethylglutaryl-CoA reductase (COG1257; EC 1.1.1.34): MTH_RS02615 (WP_010876201.1, 397 aa)
- ERG12, Mevalonate kinase (COG1577; EC 2.7.1.36): MTH_RS00230 (WP_010875686.1, 303 aa)
- LldD, Isopentenyl-diphosphate delta-isomerase (COG1304; EC 5.3.3.2): MTH_RS00240 (WP_010875688.1, 349 aa)
- IspA, Geranylgeranyl pyrophosphate synthase (COG0142; EC 2.5.1.10): MTH_RS00250 (WP_010875690.1, 325 aa)
Not found in this genome: GlpA (COG0578), DAK1 (COG2376), ERG8 (COG3890), MVD1 (COG3407), Idi (COG1443), Dxr (COG0743), IspD (COG1211), IspE (COG1947), IspF (COG0245), IspG (COG0821), IspH (COG0761)
